Ergothioneine biosynthesis in Streptomyces abyssalis

Class: Amino-acid biosynthesis. Proteins placed by automatic annotation (unreviewed entries).

Member: glutamate--cysteine ligase (EC 6.3.2.2). Genes: egtA (AN215_05325, A0A1E7JSL6)
  L-cysteine + L-glutamate + ATP = gamma-L-glutamyl-L-cysteine + ADP + phosphate + H(+) [RHEA:13285]
Member: gamma-glutamyl hercynylcysteine S-oxide synthase (EC 1.14.99.50). Genes: egtB (AN215_05330, A0A1E7JSR3)
  gamma-L-glutamyl-L-cysteine + hercynine + O2 = gamma-L-glutamyl-hercynylcysteine S-oxide + H2O [RHEA:42672]
